Pathway: Peptidoglycan biosynthesis - Candidatus Sumerlaea chitinivorans
KEGG pathway schv00550
Organism: Candidatus Sumerlaea chitinivorans (Prokaryotes > Bacteria > Bacteria incertae sedis > Sumerlaea)
Derived from the reference map by orthology, which does not show that the pathway is active here.
Class: Metabolism > Glycan biosynthesis and metabolism

[Reactions]
* UDP-N-acetyl-alpha-D-glucosamine => UDP-N-acetyl-3-(1-carboxyvinyl)-D-glucosamine. Phosphoenolpyruvate + UDP-N-acetyl-alpha-D-glucosamine <=> UDP-N-acetyl-3-(1-carboxyvinyl)-D-glucosamine + Orthophosphate (R00660, EC 2.5.1.7). Catalysed by UDP-N-acetylglucosamine 1-carboxyvinyltransferase: BRCON_0843.
* UDP-N-acetyl-3-(1-carboxyvinyl)-D-glucosamine => UDP-N-acetylmuramate. UDP-N-acetylmuramate + NAD+ <=> UDP-N-acetyl-3-(1-carboxyvinyl)-D-glucosamine + NADH + H+ (R03191, EC 1.3.1.98). Catalysed by UDP-N-acetylmuramate dehydrogenase: BRCON_1498.
* UDP-N-acetylmuramate => UDP-N-acetylmuramoyl-L-alanine. ATP + UDP-N-acetylmuramate + L-Alanine <=> ADP + Orthophosphate + UDP-N-acetylmuramoyl-L-alanine (R03193, EC 6.3.2.8). Catalysed by UDP-N-acetylmuramate--alanine ligase: BRCON_1345.
* UDP-N-acetylmuramoyl-L-alanine => UDP-N-acetylmuramoyl-L-alanyl-D-glutamate. ATP + UDP-N-acetylmuramoyl-L-alanine + D-Glutamate <=> ADP + Orthophosphate + UDP-N-acetylmuramoyl-L-alanyl-D-glutamate (R02783, EC 6.3.2.9). Catalysed by UDP-N-acetylmuramoylalanine--D-glutamate ligase: BRCON_0526.
* UDP-N-acetylmuramoyl-L-alanyl-gamma-D-glutamyl-L-lysine + D-Alanyl-D-alanine => UDPMurNAc(oyl-L-Ala-D-gamma-Glu-L-Lys-D-Ala-D-Ala). ATP + UDP-N-acetylmuramoyl-L-alanyl-gamma-D-glutamyl-L-lysine + D-Alanyl-D-alanine <=> ADP + Orthophosphate + UDPMurNAc(oyl-L-Ala-D-gamma-Glu-L-Lys-D-Ala-D-Ala) (R04573, EC 6.3.2.10). Catalysed by UDP-N-acetylmuramoyl-tripeptide--D-alanyl-D-alanine ligase: BRCON_1608.
* UDPMurNAc(oyl-L-Ala-D-gamma-Glu-L-Lys-D-Ala-D-Ala) + di-trans,poly-cis-Undecaprenyl phosphate => MurAc(oyl-L-Ala-D-gamma-Glu-L-Lys-D-Ala-D-Ala)-diphospho-undecaprenol. UDPMurNAc(oyl-L-Ala-D-gamma-Glu-L-Lys-D-Ala-D-Ala) + di-trans,poly-cis-Undecaprenyl phosphate <=> UMP + MurAc(oyl-L-Ala-D-gamma-Glu-L-Lys-D-Ala-D-Ala)-diphospho-undecaprenol (R05629, EC 2.7.8.13). Catalysed by phospho-N-acetylmuramoyl-pentapeptide-transferase: BRCON_1607.
* MurAc(oyl-L-Ala-D-gamma-Glu-L-Lys-D-Ala-D-Ala)-diphospho-undecaprenol => Undecaprenyl-diphospho-N-acetylmuramoyl-(N-acetylglucosamine)-L-alanyl-gamma-D-glutamyl-L-lysyl-D-alanyl-D-alanine. MurAc(oyl-L-Ala-D-gamma-Glu-L-Lys-D-Ala-D-Ala)-diphospho-undecaprenol + UDP-N-acetyl-alpha-D-glucosamine <=> Undecaprenyl-diphospho-N-acetylmuramoyl-(N-acetylglucosamine)-L-alanyl-gamma-D-glutamyl-L-lysyl-D-alanyl-D-alanine + UDP (R05662, EC 2.4.1.227). Catalysed by UDP-N-acetylglucosamine--N-acetylmuramyl-(pentapeptide) pyrophosphoryl-undecaprenol N-acetylglucosamine transferase: BRCON_0701.
* UDP-N-acetylmuramoyl-L-alanyl-D-glutamate => UDP-N-acetylmuramoyl-L-alanyl-gamma-D-glutamyl-meso-2,6-diaminopimelate. ATP + UDP-N-acetylmuramoyl-L-alanyl-D-glutamate + meso-2,6-Diaminoheptanedioate <=> ADP + Orthophosphate + UDP-N-acetylmuramoyl-L-alanyl-gamma-D-glutamyl-meso-2,6-diaminopimelate (R02788, EC 6.3.2.13). Catalysed by UDP-N-acetylmuramoyl-L-alanyl-D-glutamate--2,6-diaminopimelate ligase: BRCON_1609, BRCON_1946.
* UDP-N-acetylmuramoyl-L-alanyl-gamma-D-glutamyl-meso-2,6-diaminopimelate + D-Alanyl-D-alanine => UDP-N-acetylmuramoyl-L-alanyl-D-glutamyl-6-carboxy-L-lysyl-D-alanyl-D-alanine. ATP + UDP-N-acetylmuramoyl-L-alanyl-gamma-D-glutamyl-meso-2,6-diaminopimelate + D-Alanyl-D-alanine <=> ADP + Orthophosphate + UDP-N-acetylmuramoyl-L-alanyl-D-glutamyl-6-carboxy-L-lysyl-D-alanyl-D-alanine (R04617, EC 6.3.2.10). Catalysed by UDP-N-acetylmuramoyl-tripeptide--D-alanyl-D-alanine ligase: BRCON_1608.
* UDP-N-acetylmuramoyl-L-alanyl-D-glutamyl-6-carboxy-L-lysyl-D-alanyl-D-alanine + di-trans,poly-cis-Undecaprenyl phosphate => Undecaprenyl-diphospho-N-acetylmuramoyl-L-alanyl-D-glutamyl-meso-2,6-diaminopimeloyl-D-alanyl-D-alanine. UDP-N-acetylmuramoyl-L-alanyl-D-glutamyl-6-carboxy-L-lysyl-D-alanyl-D-alanine + di-trans,poly-cis-Undecaprenyl phosphate <=> UMP + Undecaprenyl-diphospho-N-acetylmuramoyl-L-alanyl-D-glutamyl-meso-2,6-diaminopimeloyl-D-alanyl-D-alanine (R05630, EC 2.7.8.13). Catalysed by phospho-N-acetylmuramoyl-pentapeptide-transferase: BRCON_1607.
* Undecaprenyl-diphospho-N-acetylmuramoyl-L-alanyl-D-glutamyl-meso-2,6-diaminopimeloyl-D-alanyl-D-alanine => Undecaprenyl-diphospho-N-acetylmuramoyl-(N-acetylglucosamine)-L-alanyl-D-glutamyl-meso-2,6-diaminopimeloyl-D-alanyl-D-alanine. Undecaprenyl-diphospho-N-acetylmuramoyl-L-alanyl-D-glutamyl-meso-2,6-diaminopimeloyl-D-alanyl-D-alanine + UDP-N-acetyl-alpha-D-glucosamine <=> Undecaprenyl-diphospho-N-acetylmuramoyl-(N-acetylglucosamine)-L-alanyl-D-glutamyl-meso-2,6-diaminopimeloyl-D-alanyl-D-alanine + UDP (R05032, EC 2.4.1.227). Catalysed by UDP-N-acetylglucosamine--N-acetylmuramyl-(pentapeptide) pyrophosphoryl-undecaprenol N-acetylglucosamine transferase: BRCON_0701.
* UDP-N-acetyl-3-(1-carboxyvinyl)-D-glucosamine => UDP-N-acetylmuramate. UDP-N-acetylmuramate + NADP+ <=> UDP-N-acetyl-3-(1-carboxyvinyl)-D-glucosamine + NADPH + H+ (R03192, EC 1.3.1.98). Catalysed by UDP-N-acetylmuramate dehydrogenase: BRCON_1498.
* D-Alanine <=> D-Alanyl-D-alanine. ATP + 2 D-Alanine <=> ADP + Orthophosphate + D-Alanyl-D-alanine (R01150, EC 6.3.2.4). Catalysed by D-alanine-D-alanine ligase: BRCON_2434.
* trans,trans-Farnesyl diphosphate => di-trans,poly-cis-Undecaprenyl diphosphate. trans,trans-Farnesyl diphosphate + 8 Isopentenyl diphosphate <=> di-trans,poly-cis-Undecaprenyl diphosphate + 8 Diphosphate (R06447, EC 2.5.1.31). Catalysed by undecaprenyl diphosphate synthase: BRCON_0092.
* di-trans,poly-cis-Undecaprenyl diphosphate => di-trans,poly-cis-Undecaprenyl phosphate. di-trans,poly-cis-Undecaprenyl diphosphate + H2O <=> di-trans,poly-cis-Undecaprenyl phosphate + Orthophosphate (R05627, EC 3.6.1.27). Catalysed by undecaprenyl-diphosphatase: BRCON_1987.

[Other genes on the map]
* BRCON_1610: Cell division protein FtsI [Peptidoglycan synthetase] [K03587; EC 3.4.16.4]
* BRCON_1296: peptidoglycan glycosyltransferase [K03588; EC 2.4.99.28]
* BRCON_0960: Multimodular transpeptidase-transglycosylase [K05366; EC 2.4.99.28, 3.4.16.4]
* BRCON_1885: Multimodular transpeptidase-transglycosylase [K05367; EC 2.4.99.28]
* BRCON_0430: D-alanyl-D-alanine carboxypeptidase [K07259; EC 3.4.16.4, 3.4.21.-]
* BRCON_1237: D-alanyl-D-alanine carboxypeptidase [K07259; EC 3.4.16.4, 3.4.21.-]
* BRCON_2751: D-alanyl-D-alanine carboxypeptidase [K07259; EC 3.4.16.4, 3.4.21.-]
